A KEGG organism pathway
Organism: Bartonella bennetti (Prokaryotes > Bacteria > Alphaproteobacteria > Bartonella)
The steps and any description are KEGG's general ones. This genome's genes are matched to them by orthology.
Only part of this genome's gene assignments is listed here.

[Genes]
* polA (ACJTDF_06715): DNA polymerase I [K02335; EC 2.7.7.7]
* dnaE (ACJTDF_03485): DNA polymerase III subunit alpha [K02337; EC 2.7.7.7]
* rnhA (ACJTDF_04995): ribonuclease HI [K03469; EC 3.1.26.4]

This pathway is DNA replication - Bartonella bennetti.
KEGG pathway bben03030
Class: Genetic Information Processing > Replication and repair
